Organism: Oryza sativa Kitaake
Source: MapMan bin assignment (PLAZA 5.0)

Component MED6 (1):
OsKitaake06g080700

Component MED30 (1):
OsKitaake04g106100

Component MED8 (1):
OsKitaake03g220700

Component MED11 (2):
OsKitaake02g069700 OsKitaake02g319300

Component MED17 (1):
OsKitaake12g226300

Component MED18 (1):
OsKitaake02g073100

Component MED19 (4):
OsKitaake03g268300, OsKitaake03g096800, OsKitaake08g127400, OsKitaake12g210800

Component MED20 (1):
OsKitaake09g116800

Component MED22 (2):
OsKitaake01g022200, OsKitaake08g188400

Component MED28 (1):
OsKitaake05g042000

MapMan bin: RNA biosynthesis > RNA polymerase II-dependent transcription > transcription co-activation > MEDIATOR complex > head module
Identifier: 15.3.4.4.1
Parent bin: RNA biosynthesis > RNA polymerase II-dependent transcription > transcription co-activation > MEDIATOR complex
Child terms with annotated genes: RNA biosynthesis > RNA polymerase II-dependent transcription > transcription co-activation > MEDIATOR complex > head module > component MED6 (1); RNA biosynthesis > RNA polymerase II-dependent transcription > transcription co-activation > MEDIATOR complex > head module > component MED30 (1); RNA biosynthesis > RNA polymerase II-dependent transcription > transcription co-activation > MEDIATOR complex > head module > component MED8 (1); RNA biosynthesis > RNA polymerase II-dependent transcription > transcription co-activation > MEDIATOR complex > head module > component MED11 (2); RNA biosynthesis > RNA polymerase II-dependent transcription > transcription co-activation > MEDIATOR complex > head module > component MED17 (1); RNA biosynthesis > RNA polymerase II-dependent transcription > transcription co-activation > MEDIATOR complex > head module > component MED18 (1); RNA biosynthesis > RNA polymerase II-dependent transcription > transcription co-activation > MEDIATOR complex > head module > component MED19 (4); RNA biosynthesis > RNA polymerase II-dependent transcription > transcription co-activation > MEDIATOR complex > head module > component MED20 (1); RNA biosynthesis > RNA polymerase II-dependent transcription > transcription co-activation > MEDIATOR complex > head module > component MED22 (2); RNA biosynthesis > RNA polymerase II-dependent transcription > transcription co-activation > MEDIATOR complex > head module > component MED28 (1)
